One subsystem of AGORA2 Desulfovibrio sp 3 1 syn3, a genome-scale metabolic model of Desulfovibrio sp 3 1 syn3, version 2.01: 10 reactions and 11 genes.

1. Glycolaldehyde dehydrogenase, EC 1.2.1.21
   glycolaldehyde + H2O + NAD+ <-> glycolate + 2 H+ + NADH  (cytosol)
   Genes: 457398.5.peg.975

2. Glycolate oxidase, EC 1.1.3.15
   glycolate + O2 -> glyoxylate + Hydrogen peroxide  (cytosol)
   Genes: (457398.5.peg.2874 and 457398.5.peg.2875) or (457398.5.peg.33 and 457398.5.peg.34)

3. Glycolate oxidase, EC 1.1.3.15
   glycolate + Ubiquinone-8 -> glyoxylate + Ubiquinol-8  (cytosol)
   Genes: 457398.5.peg.2874 or 457398.5.peg.34

4. Glycolate oxidase, EC 1.1.3.15
   glycolate + Menaquinone 8 -> glyoxylate + Menaquinol 8  (cytosol)
   Genes: 457398.5.peg.2874 or 457398.5.peg.34

5. Glycolate oxidase, EC 1.1.3.15
   2-Demethylmenaquinone 8 + glycolate -> 2-Demethylmenaquinol 8 + glyoxylate  (cytosol)
   Genes: 457398.5.peg.2874 or 457398.5.peg.34

6. hydroxypyruvate isomerase, EC 5.3.1.22
   3-hydroxypyruvate <-> 2-Hydroxy-3-oxopropanoate  (cytosol)
   Genes: 457398.5.peg.700

7. tartronate semialdehyde reductase irreversible
   2-Hydroxy-3-oxopropanoate + H+ + NADH -> D-glycerate + NAD+  (cytosol)
   Genes: 457398.5.peg.1864

8. tartronate semialdehyde reductase, NADP, EC 1.1.1.60
   2-Hydroxy-3-oxopropanoate + H+ + NADPH <-> D-glycerate + NADP+  (cytosol)
   Genes: 457398.5.peg.1864

9. Phosphoglycolate Phosphatase, EC 3.1.3.18
   2-phosphonatoglycolate(3-) + H2O -> glycolate + phosphate  (cytosol)
   Genes: 457398.5.peg.1310 or 457398.5.peg.1961

10. L(+)-tartrate dehydratase, EC 4.2.1.32
   L-tartrate -> H2O + Oxaloacetate  (cytosol)
   Genes: 457398.5.peg.326 and 457398.5.peg.327

Subsystem: Glyoxylate and dicarboxylate metabolism